Chromatin organisation > DNA methylation > RNA-directed DNA methylation (RdDM) pathway > non-canonical RdDM pathway > protein factor (NERD)
Oryza sativa ssp. indica, MapMan bin assignment (PLAZA 5.0)

Identifier: 12.5.1.15.1
Parent bin: Chromatin organisation > DNA methylation > RNA-directed DNA methylation (RdDM) pathway > non-canonical RdDM pathway

Genes assigned to this bin (1):
- OsR498G1019028300.01
